DTTP biosynthesis in Marisediminitalea aggregata

Class: Pyrimidine metabolism. Proteins placed by automatic annotation (unreviewed entries).

Member: thymidylate synthase (EC 2.1.1.45). Genes: thyA (SAMN05216361_4358, A0A1M5SAK7)
  dUMP + (6R)-5,10-methylene-5,6,7,8-tetrahydrofolate = 7,8-dihydrofolate + dTMP [RHEA:12104]
